Gut microbiome atlas model msp_1094: Chloroalkane and chloroalkene degradation
Organism: unclassified Christensenellaceae-Catabacteriaceae (metagenomic species pangenome msp_1094)
8 reactions.
The model file names no subsystems; reactions are grouped by the subsystem or pathway that their identifiers have in BiGG, VMH, KEGG or MetaCyc, so a group may be only a fragment of its pathway.

reaction | equation | compartment | EC | gene rule | PMID
rxn03596: 1,2-Dichloroethane halidohydrolase | H2O + Dutch liquid <-> H+ + Cl- + 2-Chloroethanol | cytosol | 3.8.1.5 | - | -
rxn03668: trans-1,3-Dichloropropene chlorohydrolase | H2O + trans-1,3-Dichloropropene <-> H+ + Cl- + trans-3-Chloro-2-propene-1-ol | cytosol | 3.8.1.5 | - | -
rxn03669: cis-1,3-Dichloropropene chlorohydrolase | H2O + cis-1,3-Dichloropropene <-> H+ + Cl- + cis-3-Chloro-2-propene-1-ol | cytosol | 3.8.1.5 | - | -
rxn14089: cis-3-Chloro-2-propene-1-ol:NAD+ oxidoreductase | NAD + cis-3-Chloro-2-propene-1-ol <-> NADH + H+ + cis-3-Chloroallyl aldehyde | cytosol | 1.1.1.1 | - | -
rxn06890 | H2O + cis-3-Chloroallyl aldehyde -> 3 H+ + cis-3-Chloroacrylic acid | cytosol | 1.2.1.3 | - | -
rxn14054: trans-3-Chloro-2-propene-1-ol:NAD+ oxidoreductase | NAD + trans-3-Chloro-2-propene-1-ol <-> NADH + H+ + 3-Chloroallyl aldehyde | cytosol | 1.1.1.1 | - | -
rxn03552 | H2O + 3-Chloroallyl aldehyde -> 3 H+ + trans-3-Chloroacrylic acid | cytosol | 1.2.1.3 | - | -
rxn03598: Chloroacetaldehyde:NAD+ oxidoreductase | H2O + NAD + 2-Chloroethanal -> NADH + 2 H+ + Chloroacetic acid | cytosol | 1.2.1.3 | - | -